Lipid metabolism > fatty acid biosynthesis > acetyl-CoA generation
Populus trichocarpa, MapMan bin assignment (PLAZA 5.0)

Identifier: 5.1.2
Parent bin: Lipid metabolism > fatty acid biosynthesis
Child terms with annotated genes: Lipid metabolism > fatty acid biosynthesis > acetyl-CoA generation > plastidial pyruvate kinase (7); Lipid metabolism > fatty acid biosynthesis > acetyl-CoA generation > plastidial pyruvate dehydrogenase complex (9); Lipid metabolism > fatty acid biosynthesis > acetyl-CoA generation > plastidial acetyl-CoA synthetase (1); Lipid metabolism > fatty acid biosynthesis > acetyl-CoA generation > malonyl-CoA decarboxylase (2)

Lipid metabolism > fatty acid biosynthesis > acetyl-CoA generation > plastidial pyruvate kinase (7):
LOC18096940, LOC7473440, LOC7498049, LOC7469653, LOC7489798, LOC7470762, LOC7496010

Lipid metabolism > fatty acid biosynthesis > acetyl-CoA generation > plastidial pyruvate dehydrogenase complex (9):
LOC18104472 LOC7472564 LOC7475808 LOC7478801 LOC7482443 LOC7485915 LOC7488351 LOC7489351 LOC7489415

Lipid metabolism > fatty acid biosynthesis > acetyl-CoA generation > plastidial acetyl-CoA synthetase (1):
LOC7458000

Lipid metabolism > fatty acid biosynthesis > acetyl-CoA generation > malonyl-CoA decarboxylase (2):
- LOC18097331 (uncharacterized LOC18097331)
- LOC7484292 (uncharacterized LOC7484292)
